Organism: Zoysia japonica ssp. nagirizaki
Source: MapMan bin assignment (PLAZA 5.0)

Genes assigned to this bin (1):
- Zjn_sc00017.1.g02140.1.am.mk

MapMan bin: Photosynthesis > photophosphorylation > photosystem II > PS-II complex > component PsbTn
Identifier: 1.1.1.2.10
Parent bin: Photosynthesis > photophosphorylation > photosystem II > PS-II complex
